A KEGG organism pathway
Organism: Neoarius graeffei (lesser salmon catfish) (Eukaryotes > Animals > Fishes > Siluriformes)
Genes are placed on KEGG's reference pathway by orthology. The organism may not use every step.

Genes:
- 132868804: heat shock 70 kDa protein isoform X1 [K03283]
- 132868808: heat shock 70 kDa protein 1 [K03283]
- hspa8 (132873213): heat shock cognate 71 kDa protein [K03283]
- snw1 (132881538): SNW domain-containing protein 1 [K06063]
- ppie (132894065): (RefSeq) peptidyl-prolyl cis-trans isomerase E [K09564; EC 5.2.1.8]
- ppih (132892950): (RefSeq) peptidyl-prolyl cis-trans isomerase H isoform X1 [K09567; EC 5.2.1.8]
- prpf19 (132890514): (RefSeq) pre-mRNA-processing factor 19 [K10599; EC 2.3.2.27]
- snrpd1 (132899977): small nuclear ribonucleoprotein D1 [K11087]
- snrpd3l (132895414): small nuclear ribonucleoprotein D3 [K11088]
- snrpa (132888097): U1 small nuclear ribonucleoprotein A [K11091]
- snrpa1 (132899316): U2 small nuclear ribonucleoprotein A' [K11092]
- snrnp70 (132868867): U1 small nuclear ribonucleoprotein 70kDa [K11093]
- snrpb2 (132866789): U2 small nuclear ribonucleoprotein B'' [K11094]
- snrpc (132885058): U1 small nuclear ribonucleoprotein C [K11095]
- snrpd2 (132887836): small nuclear ribonucleoprotein D2 [K11096]
- snrpe (132874018): small nuclear ribonucleoprotein E [K11097]
- snrpf (132894459): small nuclear ribonucleoprotein F [K11098]
- sart1 (132895572): U4/U6.U5 tri-snRNP-associated protein 1 [K11984]
- lsm2 (132884484): U6 snRNA-associated Sm-like protein LSm2 [K12621]
- lsm3 (132874419): U6 snRNA-associated Sm-like protein LSm3 [K12622]
- lsm4 (132898895): U6 snRNA-associated Sm-like protein LSm4 [K12623]
- lsm5 (132897995): U6 snRNA-associated Sm-like protein LSm5 [K12624]
- lsm6 (132889741): U6 snRNA-associated Sm-like protein LSm6 [K12625]
- lsm7 (132898827): U6 snRNA-associated Sm-like protein LSm7 [K12626]
- lsm8 (132869871): U6 snRNA-associated Sm-like protein LSm8 [K12627]
- prpf4 (132875451): U4/U6 small nuclear ribonucleoprotein PRP4 [K12662]
- ppil1 (132885231): (RefSeq) peptidyl-prolyl cis-trans isomerase-like 1 [K12733; EC 5.2.1.8]
- hnrnpa1a (132874491): heterogeneous nuclear ribonucleoprotein A1/A3 [K12741]
- hnrnpa3 (132891917): heterogeneous nuclear ribonucleoprotein A1/A3 [K12741]
- 132896607: heterogeneous nuclear ribonucleoprotein A1/A3 [K12741]
- 132896610: heterogeneous nuclear ribonucleoprotein A1/A3 [K12741]
- ddx46 (132895430): (RefSeq) probable ATP-dependent RNA helicase DDX46 isoform X1 [K12811; EC 5.6.2.7]
- ddx39b (132870795): (RefSeq) DEAD (Asp-Glu-Ala-Asp) box polypeptide 39B isoform X1 [K12812; EC 5.6.2.7]
- dhx16 (132901708): (RefSeq) pre-mRNA-splicing factor ATP-dependent RNA helicase DHX16 [K12813; EC 5.6.2.6]
- dhx38 (132899137): (RefSeq) pre-mRNA-splicing factor ATP-dependent RNA helicase PRP16 isoform X1 [K12815; EC 5.6.2.6]
- cdc40 (132881527): pre-mRNA-processing factor 17 [K12816]
- prpf18 (132887867): pre-mRNA-splicing factor 18 [K12817]
- dhx8 (132898343): (RefSeq) ATP-dependent RNA helicase DHX8 isoform X1 [K12818; EC 5.6.2.6]
- slu7 (132890433): pre-mRNA-processing factor SLU7 [K12819]
- dhx15 (132895105): (RefSeq) pre-mRNA-splicing factor ATP-dependent RNA helicase DHX15 isoform X1 [K12820; EC 5.6.2.6]
- prpf40a (132891877): pre-mRNA-processing factor 40 [K12821]
- rbm25b (132883818): RNA-binding protein 25 [K12822]
- ddx5 (132868583): (RefSeq) probable ATP-dependent RNA helicase DDX5 isoform X1 [K12823; EC 5.6.2.7]
- 132884900: probable ATP-dependent RNA helicase DDX5 [K12823; EC 5.6.2.7]
- tcerg1a (132890760): transcription elongation regulator 1 [K12824]
- tcerg1b (132895354): transcription elongation regulator 1 [K12824]
- sf3a1 (132892752): splicing factor 3A subunit 1 [K12825]
- sf3a2 (132871242): splicing factor 3A subunit 2 [K12826]
- sf3a3 (132870861): splicing factor 3A subunit 3 [K12827]
- sf3b1 (132891684): splicing factor 3B subunit 1 [K12828]
- 132891755: splicing factor 3B subunit 1 [K12828]
- sf3b3 (132887986): splicing factor 3B subunit 3 [K12830]
- sf3b4 (132900319): splicing factor 3B subunit 4 [K12831]
- sf3b5 (132888746): splicing factor 3B subunit 5 [K12832]
- sf3b6 (132883581): pre-mRNA branch site protein p14 [K12833]
- phf5a (132898301): PHD finger-like domain-containing protein 5A [K12834]
- ddx42 (132868864): (RefSeq) ATP-dependent RNA helicase DDX42 [K12835; EC 5.6.2.7]
- u2af1 (132866156): splicing factor U2AF 35 kDa subunit [K12836]
- 132868526: splicing factor U2AF 65 kDa subunit [K12837]
- u2af2b (132870896): splicing factor U2AF 65 kDa subunit [K12837]
- u2af2a (132886696): splicing factor U2AF 65 kDa subunit [K12837]
- puf60a (132892987): poly(U)-binding-splicing factor PUF60 [K12838]
- puf60b (132893095): poly(U)-binding-splicing factor PUF60 [K12838]
- smndc1 (132894167): survival of motor neuron-related-splicing factor 30 [K12839]
- rbm17 (132869671): splicing factor 45 [K12840]
- cherp (132899441): calcium homeostasis endoplasmic reticulum protein [K12841]
- u2surp (132864524): U2-associated protein SR140 [K12842]
- zgc:163098 (132875580): U2-associated protein SR140 [K12842]
- prpf3 (132886582): U4/U6 small nuclear ribonucleoprotein PRP3 [K12843]
- prpf31 (132886442): U4/U6 small nuclear ribonucleoprotein PRP31 [K12844]
- 132869286: U4/U6 small nuclear ribonucleoprotein SNU13 [K12845]
- snu13b (132897684): U4/U6 small nuclear ribonucleoprotein SNU13 [K12845]
- snrnp27 (132872597): U4/U6.U5 tri-snRNP-associated protein 3 [K12846]
- usp39 (132872199): U4/U6.U5 tri-snRNP-associated protein 2 [K12847]
- zmat2 (132895535): U4/U6.U5 tri-snRNP component SNU23 [K12848]
- prpf38a (132885366): pre-mRNA-splicing factor 38A [K12849]
- prpf38b (132871648): pre-mRNA-splicing factor 38B [K12850]
- eftud2 (132868780): 116 kDa U5 small nuclear ribonucleoprotein component [K12852]
- snrnp200 (132893041): (RefSeq) U5 small nuclear ribonucleoprotein 200 kDa helicase [K12854; EC 5.6.2.6]
- prpf6 (132896810): pre-mRNA-processing factor 6 [K12855]
- prpf8 (132901671): pre-mRNA-processing factor 8 [K12856]
- snrnp40 (132900666): Prp8 binding protein [K12857]
- ddx23 (132896816): (RefSeq) probable ATP-dependent RNA helicase DDX23 [K12858; EC 5.6.2.7]
- txnl4a (132870423): U5 snRNP protein, DIM1 family [K12859]
- cdc5l (132894563): pre-mRNA-splicing factor CDC5/CEF1 [K12860]
- bcas2 (132893338): pre-mRNA-splicing factor SPF27 [K12861]
- plrg1 (132883449): pleiotropic regulator 1 [K12862]
- cwc15 (132875991): protein CWC15 [K12863]
- ctnnbl1 (132896712): beta-catenin-like protein 1 [K12864]
- pqbp1 (132892449): polyglutamine-binding protein 1 [K12865]
- wbp11 (132870563): WW domain-binding protein 11 [K12866]
- xab2 (132900464): pre-mRNA-splicing factor SYF1 [K12867]
- syf2 (132889107): pre-mRNA-splicing factor SYF2 [K12868]
- crnkl1 (132883902): crooked neck [K12869]
- isy1 (132874535): pre-mRNA-splicing factor ISY1 [K12870]
- ccdc12 (132886740): coiled-coil domain-containing protein 12 [K12871]
- rbm22 (132895615): pre-mRNA-splicing factor RBM22/SLT11 [K12872]
- bud31 (132900075): bud site selection protein 31 [K12873]
- aqr (132894579): intron-binding protein aquarius [K12874]
- acin1b (132895564): apoptotic chromatin condensation inducer in the nucleus [K12875]
- rbm8a (132867480): RNA-binding protein 8A [K12876]
- magoh (132893203): protein mago nashi [K12877]
- thoc1 (132883136): THO complex subunit 1 [K12878]
- thoc2 (132890544): THO complex subunit 2 [K12879]
- thoc3 (132890208): THO complex subunit 3 [K12880]
- alyref (132868537): THO complex subunit 4 [K12881]
- 132881985: nuclear cap-binding protein subunit 1 [K12882]
- ncbp2 (132899545): nuclear cap-binding protein subunit 2 [K12883]
- hnrnpca (132891158): heterogeneous nuclear ribonucleoproteins C1/C2 isoform X1 [K12884]
- rbmx (132890678): heterogeneous nuclear ribonucleoprotein G [K12885]
- hnrpkl (132875749): heterogeneous nuclear ribonucleoprotein K [K12886]
- hnrnpk (132892902): heterogeneous nuclear ribonucleoprotein K [K12886]
- hnrnpm (132899466): heterogeneous nuclear ribonucleoprotein M [K12887]
- hnrnpub (132883620): heterogeneous nuclear ribonucleoprotein U [K12888]
- srsf1b (132895649): serine/arginine-rich splicing factor 1 [K12890]
- srsf1a (132901362): serine/arginine-rich splicing factor 1 [K12890]
- srsf2a (132898609): serine/arginine-rich splicing factor 2/8 [K12891]
- srsf3b (132873937): serine/arginine-rich splicing factor 3 [K12892]
- srsf6b (132874373): serine/arginine-rich splicing factor 4/5/6 [K12893]
- srsf5a (132888978): serine/arginine-rich splicing factor 4/5/6 [K12893]
- srsf6a (132896362): serine/arginine-rich splicing factor 4/5/6 [K12893]
- 132866264: transformer-2 protein [K12897]
- tra2b (132892216): transformer-2 protein [K12897]
- eif4a3 (132899277): (RefSeq) eukaryotic initiation factor 4A-III [K13025; EC 5.6.2.7]
- sf1 (132891418): splicing factor 1 [K13095]
- taf15 (132871562): RNA-binding protein FUS [K13098]
- gpkow (132892912): G patch domain and KOW motifs-containing protein [K13101]
- bud13 (132895455): pre-mRNA-splicing factor CWC26 [K13106]
- rbmx2 (132895675): RNA-binding motif protein, X-linked 2 [K13107]
- snip1 (132886280): smad nuclear-interacting protein 1 [K13108]
- 132886975: smad nuclear-interacting protein 1 [K13108]
- thoc5 (132881785): THO complex subunit 5 [K13174]
- thoc6 (132868966): THO complex subunit 6 [K13175]
- thoc7 (132874520): THO complex subunit 7 [K13176]
- 132866902: U2 spliceosomal RNA [K14277]
- 132866903: U2 spliceosomal RNA [K14277]
- 132866907: U2 spliceosomal RNA [K14277]
- 132868112: U2 spliceosomal RNA [K14277]
- 132868114: U2 spliceosomal RNA [K14277]
- 132869476: U2 spliceosomal RNA [K14277]
- 132871059: U2 spliceosomal RNA [K14277]
- 132873891: U2 spliceosomal RNA [K14277]
- 132873892: U2 spliceosomal RNA [K14277]
- 132876181: U2 spliceosomal RNA [K14277]
- 132882289: U2 spliceosomal RNA [K14277]
- 132885559: U2 spliceosomal RNA [K14277]
- 132885560: U2 spliceosomal RNA [K14277]
- 132885561: U2 spliceosomal RNA [K14277]
- 132885562: U2 spliceosomal RNA [K14277]
- 132891084: U2 spliceosomal RNA [K14277]
- 132891085: U2 spliceosomal RNA [K14277]
- 132891086: U2 spliceosomal RNA [K14277]
- 132891087: U2 spliceosomal RNA [K14277]
- 132891088: U2 spliceosomal RNA [K14277]
- 132891089: U2 spliceosomal RNA [K14277]
- 132892236: U2 spliceosomal RNA [K14277]
- 132892237: U2 spliceosomal RNA [K14277]
- 132892238: U2 spliceosomal RNA [K14277]
- 132892240: U2 spliceosomal RNA [K14277]
- 132892241: U2 spliceosomal RNA [K14277]
- 132893576: U2 spliceosomal RNA [K14277]
- 132895818: U2 spliceosomal RNA [K14277]
- 132897000: U2 spliceosomal RNA [K14277]
- 132897003: U2 spliceosomal RNA [K14277]
- 132897007: U2 spliceosomal RNA [K14277]
- 132897010: U2 spliceosomal RNA [K14277]
- 132897013: U2 spliceosomal RNA [K14277]
- 132897014: U2 spliceosomal RNA [K14277]
- 132897016: U2 spliceosomal RNA [K14277]
- 132897021: U2 spliceosomal RNA [K14277]
- 132897024: U2 spliceosomal RNA [K14277]
- 132897029: U2 spliceosomal RNA [K14277]
- 132897032: U2 spliceosomal RNA [K14277]
- 132897036: U2 spliceosomal RNA [K14277]
- 132897042: U2 spliceosomal RNA [K14277]
- 132897048: U2 spliceosomal RNA [K14277]
- 132897052: U2 spliceosomal RNA [K14277]
- 132897058: U2 spliceosomal RNA [K14277]
- 132897061: U2 spliceosomal RNA [K14277]
- 132897067: U2 spliceosomal RNA [K14277]
- 132897076: U2 spliceosomal RNA [K14277]
- 132897079: U2 spliceosomal RNA [K14277]
- 132897083: U2 spliceosomal RNA [K14277]
- 132897086: U2 spliceosomal RNA [K14277]
- 132897090: U2 spliceosomal RNA [K14277]
- 132897094: U2 spliceosomal RNA [K14277]
- 132897099: U2 spliceosomal RNA [K14277]
- 132897104: U2 spliceosomal RNA [K14277]
- 132897110: U2 spliceosomal RNA [K14277]
- 132897113: U2 spliceosomal RNA [K14277]
- 132897116: U2 spliceosomal RNA [K14277]
- 132897120: U2 spliceosomal RNA [K14277]
- 132897123: U2 spliceosomal RNA [K14277]
- 132897125: U2 spliceosomal RNA [K14277]
- 132897132: U2 spliceosomal RNA [K14277]
- 132897137: U2 spliceosomal RNA [K14277]
- 132897142: U2 spliceosomal RNA [K14277]
- 132897146: U2 spliceosomal RNA [K14277]
- 132897150: U2 spliceosomal RNA [K14277]
- 132897155: U2 spliceosomal RNA [K14277]
- 132897160: U2 spliceosomal RNA [K14277]
- 132897165: U2 spliceosomal RNA [K14277]
- 132897170: U2 spliceosomal RNA [K14277]
- 132897173: U2 spliceosomal RNA [K14277]
- 132897177: U2 spliceosomal RNA [K14277]
- 132897181: U2 spliceosomal RNA [K14277]
- 132897187: U2 spliceosomal RNA [K14277]
- 132897191: U2 spliceosomal RNA [K14277]
- 132897195: U2 spliceosomal RNA [K14277]
- 132897197: U2 spliceosomal RNA [K14277]
- 132897200: U2 spliceosomal RNA [K14277]
- 132897203: U2 spliceosomal RNA [K14277]
- 132897204: U2 spliceosomal RNA [K14277]
- 132897206: U2 spliceosomal RNA [K14277]
- 132897208: U2 spliceosomal RNA [K14277]
- 132897211: U2 spliceosomal RNA [K14277]
- 132897218: U2 spliceosomal RNA [K14277]
- 132897233: U2 spliceosomal RNA [K14277]
- 132897244: U2 spliceosomal RNA [K14277]
- 132897266: U2 spliceosomal RNA [K14277]
- 132897277: U2 spliceosomal RNA [K14277]
- 132897288: U2 spliceosomal RNA [K14277]
- 132897299: U2 spliceosomal RNA [K14277]
- 132897311: U2 spliceosomal RNA [K14277]
- 132897322: U2 spliceosomal RNA [K14277]
- 132897333: U2 spliceosomal RNA [K14277]
- 132897344: U2 spliceosomal RNA [K14277]
- 132897355: U2 spliceosomal RNA [K14277]
- 132897366: U2 spliceosomal RNA [K14277]
- 132897377: U2 spliceosomal RNA [K14277]
- 132897388: U2 spliceosomal RNA [K14277]
- 132897399: U2 spliceosomal RNA [K14277]
- 132897410: U2 spliceosomal RNA [K14277]
- 132897419: U2 spliceosomal RNA [K14277]
- 132897426: U2 spliceosomal RNA [K14277]
- 132897433: U2 spliceosomal RNA [K14277]
- 132897437: U2 spliceosomal RNA [K14277]
- 132897443: U2 spliceosomal RNA [K14277]
- 132897459: U2 spliceosomal RNA [K14277]
- 132897471: U2 spliceosomal RNA [K14277]
- 132897477: U2 spliceosomal RNA [K14277]
- 132897482: U2 spliceosomal RNA [K14277]
- 132897499: U2 spliceosomal RNA [K14277]
- 132897510: U2 spliceosomal RNA [K14277]
- 132897515: U2 spliceosomal RNA [K14277]
- 132897569: U2 spliceosomal RNA [K14277]
- 132897589: U2 spliceosomal RNA [K14277]
- 132897612: U2 spliceosomal RNA [K14277]
- 132897620: U2 spliceosomal RNA [K14277]
- 132897689: U2 spliceosomal RNA [K14277]
- 132897765: U2 spliceosomal RNA [K14277]
- 132897778: U2 spliceosomal RNA [K14277]
- 132897805: U2 spliceosomal RNA [K14277]
- 132897828: U2 spliceosomal RNA [K14277]
- 132897960: U2 spliceosomal RNA [K14277]
- 132897970: U2 spliceosomal RNA [K14277]
- 132897982: U2 spliceosomal RNA [K14277]
- 132897991: U2 spliceosomal RNA [K14277]
- 132898001: U2 spliceosomal RNA [K14277]
- 132898006: U2 spliceosomal RNA [K14277]
- 132898068: U2 spliceosomal RNA [K14277]
- 132898071: U2 spliceosomal RNA [K14277]
- 132898120: U2 spliceosomal RNA [K14277]
- 132898149: U2 spliceosomal RNA [K14277]
- 132898163: U2 spliceosomal RNA [K14277]
- 132898168: U2 spliceosomal RNA [K14277]
- 132898173: U2 spliceosomal RNA [K14277]
- 132898257: U2 spliceosomal RNA [K14277]
- 132898309: U2 spliceosomal RNA [K14277]
- 132898319: U2 spliceosomal RNA [K14277]
- 132898325: U2 spliceosomal RNA [K14277]
- 132898331: U2 spliceosomal RNA [K14277]
- 132898336: U2 spliceosomal RNA [K14277]
- 132898341: U2 spliceosomal RNA [K14277]
- 132898359: U2 spliceosomal RNA [K14277]
- 132898385: U2 spliceosomal RNA [K14277]
- 132898398: U2 spliceosomal RNA [K14277]
- 132898434: U2 spliceosomal RNA [K14277]
- 132898449: U2 spliceosomal RNA [K14277]
- 132898471: U2 spliceosomal RNA [K14277]
- 132898479: U2 spliceosomal RNA [K14277]
- 132898491: U2 spliceosomal RNA [K14277]
- 132898503: U2 spliceosomal RNA [K14277]
- 132898555: U2 spliceosomal RNA [K14277]
- 132898568: U2 spliceosomal RNA [K14277]
- 132898582: U2 spliceosomal RNA [K14277]
- 132898636: U2 spliceosomal RNA [K14277]
- 132898642: U2 spliceosomal RNA [K14277]
- 132898710: U2 spliceosomal RNA [K14277]
- 132898772: U2 spliceosomal RNA [K14277]
- 132898819: U2 spliceosomal RNA [K14277]
- 132898906: U2 spliceosomal RNA [K14277]
- 132898920: U2 spliceosomal RNA [K14277]
- 132901046: U2 spliceosomal RNA [K14277]
- 132865125: U5 spliceosomal RNA [K14279]
- 132865126: U5 spliceosomal RNA [K14279]
- 132865127: U5 spliceosomal RNA [K14279]
- 132865128: U5 spliceosomal RNA [K14279]
- 132865129: U5 spliceosomal RNA [K14279]
- 132865130: U5 spliceosomal RNA [K14279]
- 132865131: U5 spliceosomal RNA [K14279]
- 132865133: U5 spliceosomal RNA [K14279]
- 132865134: U5 spliceosomal RNA [K14279]
- 132865136: U5 spliceosomal RNA [K14279]
- 132866869: U5 spliceosomal RNA [K14279]
- 132866870: U5 spliceosomal RNA [K14279]
- 132866871: U5 spliceosomal RNA [K14279]
- 132866873: U5 spliceosomal RNA [K14279]
- 132866874: U5 spliceosomal RNA [K14279]
- 132866875: U5 spliceosomal RNA [K14279]
- 132866876: U5 spliceosomal RNA [K14279]
- 132866877: U5 spliceosomal RNA [K14279]
- 132866878: U5 spliceosomal RNA [K14279]
- 132866879: U5 spliceosomal RNA [K14279]
- 132866881: U5 spliceosomal RNA [K14279]
- 132868119: U5 spliceosomal RNA [K14279]
- 132870255: U5 spliceosomal RNA [K14279]
- 132872000: U5 spliceosomal RNA [K14279]
- 132872001: U5 spliceosomal RNA [K14279]
- 132874700: U5 spliceosomal RNA [K14279]
- 132875329: U5 spliceosomal RNA [K14279]
- 132875330: U5 spliceosomal RNA [K14279]
- 132875331: U5 spliceosomal RNA [K14279]
- 132875332: U5 spliceosomal RNA [K14279]
- 132875333: U5 spliceosomal RNA [K14279]
- 132883910: U5 spliceosomal RNA [K14279]
- 132885574: U5 spliceosomal RNA [K14279]
- 132885575: U5 spliceosomal RNA [K14279]
- 132885577: U5 spliceosomal RNA [K14279]
- 132895518: U5 spliceosomal RNA [K14279]
- 132895521: U5 spliceosomal RNA [K14279]
- 132895527: U5 spliceosomal RNA [K14279]
- 132895531: U5 spliceosomal RNA [K14279]
- 132895538: U5 spliceosomal RNA [K14279]
- 132895547: U5 spliceosomal RNA [K14279]
- 132895552: U5 spliceosomal RNA [K14279]
- 132895558: U5 spliceosomal RNA [K14279]
- 132895562: U5 spliceosomal RNA [K14279]
- 132895567: U5 spliceosomal RNA [K14279]
- 132895571: U5 spliceosomal RNA [K14279]
- 132895574: U5 spliceosomal RNA [K14279]
- 132895581: U5 spliceosomal RNA [K14279]
- 132895586: U5 spliceosomal RNA [K14279]
- 132895590: U5 spliceosomal RNA [K14279]
- 132895600: U5 spliceosomal RNA [K14279]
- 132895605: U5 spliceosomal RNA [K14279]
- 132895610: U5 spliceosomal RNA [K14279]
- 132895614: U5 spliceosomal RNA [K14279]
- 132895618: U5 spliceosomal RNA [K14279]
- 132895625: U5 spliceosomal RNA [K14279]
- 132895630: U5 spliceosomal RNA [K14279]
- 132895635: U5 spliceosomal RNA [K14279]
- 132895640: U5 spliceosomal RNA [K14279]
- 132895647: U5 spliceosomal RNA [K14279]
- 132895657: U5 spliceosomal RNA [K14279]
- 132895662: U5 spliceosomal RNA [K14279]
- 132895666: U5 spliceosomal RNA [K14279]
- 132895671: U5 spliceosomal RNA [K14279]
- 132895678: U5 spliceosomal RNA [K14279]
- 132895682: U5 spliceosomal RNA [K14279]
- 132895686: U5 spliceosomal RNA [K14279]
- 132895692: U5 spliceosomal RNA [K14279]
- 132895696: U5 spliceosomal RNA [K14279]
- 132895702: U5 spliceosomal RNA [K14279]
- 132895714: U5 spliceosomal RNA [K14279]
- 132895720: U5 spliceosomal RNA [K14279]
- 132895725: U5 spliceosomal RNA [K14279]
- 132895731: U5 spliceosomal RNA [K14279]
- 132895735: U5 spliceosomal RNA [K14279]
- 132895739: U5 spliceosomal RNA [K14279]
- 132895744: U5 spliceosomal RNA [K14279]
- 132895749: U5 spliceosomal RNA [K14279]
- 132895754: U5 spliceosomal RNA [K14279]
- 132895757: U5 spliceosomal RNA [K14279]
- 132895771: U5 spliceosomal RNA [K14279]
- 132895776: U5 spliceosomal RNA [K14279]
- 132895783: U5 spliceosomal RNA [K14279]
- 132895791: U5 spliceosomal RNA [K14279]
- 132895797: U5 spliceosomal RNA [K14279]
- 132895804: U5 spliceosomal RNA [K14279]
- 132895815: U5 spliceosomal RNA [K14279]
- 132895823: U5 spliceosomal RNA [K14279]
- 132895824: U5 spliceosomal RNA [K14279]
- 132895825: U5 spliceosomal RNA [K14279]
- 132895826: U5 spliceosomal RNA [K14279]
- 132895827: U5 spliceosomal RNA [K14279]
- 132895828: U5 spliceosomal RNA [K14279]
- 132895837: U5 spliceosomal RNA [K14279]
- 132895848: U5 spliceosomal RNA [K14279]
- 132895866: U5 spliceosomal RNA [K14279]
- 132895872: U5 spliceosomal RNA [K14279]
- 132895879: U5 spliceosomal RNA [K14279]
- 132895886: U5 spliceosomal RNA [K14279]
- 132895890: U5 spliceosomal RNA [K14279]
- 132895895: U5 spliceosomal RNA [K14279]
- 132895902: U5 spliceosomal RNA [K14279]
- 132895908: U5 spliceosomal RNA [K14279]
- 132895913: U5 spliceosomal RNA [K14279]
- 132895917: U5 spliceosomal RNA [K14279]
- 132895930: U5 spliceosomal RNA [K14279]
- 132895933: U5 spliceosomal RNA [K14279]
- 132895940: U5 spliceosomal RNA [K14279]
- 132895945: U5 spliceosomal RNA [K14279]
- 132895952: U5 spliceosomal RNA [K14279]
- 132895960: U5 spliceosomal RNA [K14279]
- 132895966: U5 spliceosomal RNA [K14279]
- 132895971: U5 spliceosomal RNA [K14279]
- 132895977: U5 spliceosomal RNA [K14279]
- 132895983: U5 spliceosomal RNA [K14279]
- 132895995: U5 spliceosomal RNA [K14279]
- 132896000: U5 spliceosomal RNA [K14279]
- 132896005: U5 spliceosomal RNA [K14279]
- 132896011: U5 spliceosomal RNA [K14279]
- 132896017: U5 spliceosomal RNA [K14279]
- 132896025: U5 spliceosomal RNA [K14279]
- 132896032: U5 spliceosomal RNA [K14279]
- 132896038: U5 spliceosomal RNA [K14279]
- 132896044: U5 spliceosomal RNA [K14279]
- 132896049: U5 spliceosomal RNA [K14279]
- 132896060: U5 spliceosomal RNA [K14279]
- 132896068: U5 spliceosomal RNA [K14279]
- 132896075: U5 spliceosomal RNA [K14279]
- 132896082: U5 spliceosomal RNA [K14279]
- 132896088: U5 spliceosomal RNA [K14279]
- 132896091: U5 spliceosomal RNA [K14279]
- 132896097: U5 spliceosomal RNA [K14279]
- 132896104: U5 spliceosomal RNA [K14279]
- 132896108: U5 spliceosomal RNA [K14279]
- 132896116: U5 spliceosomal RNA [K14279]
- 132896127: U5 spliceosomal RNA [K14279]
- 132896133: U5 spliceosomal RNA [K14279]
- 132896137: U5 spliceosomal RNA [K14279]
- 132896144: U5 spliceosomal RNA [K14279]
- 132896152: U5 spliceosomal RNA [K14279]
- 132896160: U5 spliceosomal RNA [K14279]
- 132896170: U5 spliceosomal RNA [K14279]
- 132896177: U5 spliceosomal RNA [K14279]
- 132896184: U5 spliceosomal RNA [K14279]
- 132896191: U5 spliceosomal RNA [K14279]
- 132896196: U5 spliceosomal RNA [K14279]
- 132896201: U5 spliceosomal RNA [K14279]
- 132896217: U5 spliceosomal RNA [K14279]
- 132896223: U5 spliceosomal RNA [K14279]
- 132896233: U5 spliceosomal RNA [K14279]
- 132896238: U5 spliceosomal RNA [K14279]
- 132896260: U5 spliceosomal RNA [K14279]
- 132896267: U5 spliceosomal RNA [K14279]
- 132896280: U5 spliceosomal RNA [K14279]
- 132896284: U5 spliceosomal RNA [K14279]
- 132896290: U5 spliceosomal RNA [K14279]
- 132896296: U5 spliceosomal RNA [K14279]
- 132896302: U5 spliceosomal RNA [K14279]
- 132896307: U5 spliceosomal RNA [K14279]
- 132896320: U5 spliceosomal RNA [K14279]
- 132896326: U5 spliceosomal RNA [K14279]
- 132896331: U5 spliceosomal RNA [K14279]
- 132896335: U5 spliceosomal RNA [K14279]
- 132896340: U5 spliceosomal RNA [K14279]
- 132896345: U5 spliceosomal RNA [K14279]
- 132896351: U5 spliceosomal RNA [K14279]
- 132896356: U5 spliceosomal RNA [K14279]
- 132896360: U5 spliceosomal RNA [K14279]
- 132896370: U5 spliceosomal RNA [K14279]
- 132896376: U5 spliceosomal RNA [K14279]
- 132896380: U5 spliceosomal RNA [K14279]
- 132896386: U5 spliceosomal RNA [K14279]
- 132896394: U5 spliceosomal RNA [K14279]
- 132896398: U5 spliceosomal RNA [K14279]
- 132896400: U5 spliceosomal RNA [K14279]
- 132896404: U5 spliceosomal RNA [K14279]
- 132896409: U5 spliceosomal RNA [K14279]
- 132896415: U5 spliceosomal RNA [K14279]
- 132896421: U5 spliceosomal RNA [K14279]
- 132896427: U5 spliceosomal RNA [K14279]
- 132896433: U5 spliceosomal RNA [K14279]
- 132896437: U5 spliceosomal RNA [K14279]
- 132896443: U5 spliceosomal RNA [K14279]
- 132896447: U5 spliceosomal RNA [K14279]
- 132896451: U5 spliceosomal RNA [K14279]
- 132896455: U5 spliceosomal RNA [K14279]
- 132896460: U5 spliceosomal RNA [K14279]
- 132896469: U5 spliceosomal RNA [K14279]
- 132896475: U5 spliceosomal RNA [K14279]
- 132896477: U5 spliceosomal RNA [K14279]
- 132896482: U5 spliceosomal RNA [K14279]
- 132896486: U5 spliceosomal RNA [K14279]
- 132896489: U5 spliceosomal RNA [K14279]
- 132896495: U5 spliceosomal RNA [K14279]
- 132896500: U5 spliceosomal RNA [K14279]
- 132896504: U5 spliceosomal RNA [K14279]
- 132896507: U5 spliceosomal RNA [K14279]
- 132896513: U5 spliceosomal RNA [K14279]
- 132896516: U5 spliceosomal RNA [K14279]
- 132896532: U5 spliceosomal RNA [K14279]
- 132896536: U5 spliceosomal RNA [K14279]
- 132896613: U5 spliceosomal RNA [K14279]
- 132897230: U5 spliceosomal RNA [K14279]
- 132897231: U5 spliceosomal RNA [K14279]
- 132897232: U5 spliceosomal RNA [K14279]
- 132897237: U5 spliceosomal RNA [K14279]
- 132899142: U5 spliceosomal RNA [K14279]
- 132899147: U5 spliceosomal RNA [K14279]
- 132899151: U5 spliceosomal RNA [K14279]
- 132899160: U5 spliceosomal RNA [K14279]
- 132899166: U5 spliceosomal RNA [K14279]
- 132899171: U5 spliceosomal RNA [K14279]
- 132899177: U5 spliceosomal RNA [K14279]
- 132899181: U5 spliceosomal RNA [K14279]
- 132899189: U5 spliceosomal RNA [K14279]
- 132899194: U5 spliceosomal RNA [K14279]
- 132899198: U5 spliceosomal RNA [K14279]
- 132899201: U5 spliceosomal RNA [K14279]
- 132899204: U5 spliceosomal RNA [K14279]
- 132899213: U5 spliceosomal RNA [K14279]
- 132899219: U5 spliceosomal RNA [K14279]
- 132899226: U5 spliceosomal RNA [K14279]
- 132899230: U5 spliceosomal RNA [K14279]
- 132899232: U5 spliceosomal RNA [K14279]
- casc3 (132868678): protein CASC3 [K14323]
- srsf9 (132873626): serine/arginine-rich splicing factor 9 [K21123]
- cwc25 (132871877): pre-mRNA-splicing factor CWC25 [K28450]
- yju2 (132871755): splicing factor YJU2 [K28527]

The pathway described above: Spliceosome - Neoarius graeffei (lesser salmon catfish)
KEGG pathway ngra03040
Class: Genetic Information Processing > Transcription
